allantoin degradation to ureidoglycolate II (ammonia producing)

Organism: Oryza meridionalis
Source: OmeridionalisCyc enzyme list, placed on PMN pathways by enzyme name (computationally predicted pathway/genome database)

Identifier: PWY-5698
Pathway class: Allantoin Degradation
Part of: allantoin degradation to glyoxylate II
Evidence in the reference record: experimental

Summary (from the reference record of this pathway):
Many organisms that degrade (S)-(+)-allantoin do so with the concomitant production of ammonia. There are two steps in which ammonia can form during allantoin degradation, and the first of them is the conversion of allantoate to (S)-ureidoglycolate by the enzyme allantoate amidohydrolase, which occurs via the intermediate a (-)-ureidoglycine. Other organisms can perform this conversion in a single step with production of urea (see allantoin degradation to ureidoglycolate I (urea producing)).

Reaction steps:
1. (S)-(+)-allantoin [out] + H+ [out] => (S)-(+)-allantoin [in] + H+ [in] (TRANS-RXN0-444; location: inner membrane (sensu Gram-negative Bacteria))
   no enzyme is linked to this step in the database
2. (S)-(+)-allantoin + H2O => H+ + allantoate (EC 3.5.2.5; ALLANTOINASE-RXN)
   enzyme: allantoinase, encoded by OMERI04G25280
3. 2 H+ + allantoate + H2O => (S)-ureidoglycine + ammonium + CO2 (EC 3.5.3.9; ALLANTOATE-DEIMINASE-RXN)
   enzyme: allantoate amidohydrolase, encoded by OMERI06G23890
4. (S)-ureidoglycine + H2O => (S)-ureidoglycolate + ammonium (EC 3.5.3.26; URUR-RXN)
   enzyme: (S)-ureidoglycine aminohydrolase, encoded by OMERI07G11650

Genes (3): OMERI04G25280, OMERI06G23890, OMERI07G11650
